Riboflavin metabolism in Hallella seregens ATCC 51272
Subsystem of 1336250.3 (emmamglass/ProbioticsAndWomensHealth), a genome-scale metabolic model of Hallella seregens ATCC 51272. It holds 10 reactions and 7 genes.
The model file names no subsystems; reactions are grouped by the subsystem or pathway that their identifiers have in BiGG, VMH, KEGG or MetaCyc, so a group may be only a fragment of its pathway.
Gene identifiers with a prefix, such as pdt:Prede_0299, appear to be sequence matches in KEGG and can belong to other species.

1. 3,4-Dihydroxy-2-butanone 4-phosphate synthase (rxn32814_c), EC 4.1.99.12
   D-Ribulose5-phosphate -> Formate + H+ + 3-4-dihydroxy-2-butanone4-phosphate  (cytosol)
   Genes: pdt:Prede_0299

2. 5-amino-6-(D-ribitylamino)uracil butanedionetransferase (rxn32021_c), EC 2.5.1.78
   3-4-dihydroxy-2-butanone4-phosphate + 4--1-D-Ribitylamino-5-aminouracil -> 2 H2O + Phosphate + H+ + 6-7-Dimethyl-8--1-D-ribityllumazine  (cytosol)
   Genes: pdt:Prede_2331

3. 6,7-Dimethyl-8-(1-D-ribityl)lumazine:6,7-dimethyl-8-(1-D-ribityl) (rxn32591_c), EC 2.5.1.9
   2 6-7-Dimethyl-8--1-D-ribityllumazine + H+ -> 4--1-D-Ribitylamino-5-aminouracil + Riboflavin  (cytosol)
   Genes: pdt:Prede_1862

4. ATP:riboflavin 5'-phosphotransferase (rxn32424_c), EC 2.7.1.26
   Riboflavin + ATP <-> ADP + FMN  (cytosol)
   Genes: pdt:Prede_0018

5. ATP:FMN adenylyltransferase (rxn33129_c), EC 2.7.7.2
   ATP + FMN -> FAD + PPi  (cytosol)
   Genes: pdt:Prede_0018

6. Fmn Hydrolase (rxn38689_c), EC 3.1.3.-, 3.1.3.102, 3.1.3.2
   H2O + FMN -> Phosphate + H+ + Riboflavin  (cytosol)
   Genes: erm:EYR00_04730 or pdt:Prede_1689

7. GTP 7,8-8,9-dihydrolase (diphosphate-forming) (rxn32287_c), EC 3.5.4.25
   3 H2O + GTP -> 2,5-Diamino-6-(5'-phosphoribosylamino)-4-pyrimidineone + PPi + Formate + 3 H+  (cytosol)
   Genes: pdt:Prede_0299

8. 2,5-Diamino-6-hydroxy-4-(5-phosphoribosylamino)-pyrimidine 2-aminohydrolase (rxn32932_c), EC 3.5.4.26
   H2O + H+ + 2,5-Diamino-6-(5'-phosphoribosylamino)-4-pyrimidineone -> 5-Amino-6--5-phosphoribosylaminouracil + NH3  (cytosol)
   Genes: pdt:Prede_1206

9. 5-Amino-6-(5-Phosphoribitylamino)Uracil:Nadp+ 1'-Oxidoreductase (rxn33143_c), EC 1.1.1.193
   NADP + 5-Amino-6--5-phosphoribitylaminouracil <-> NADPH + H+ + 5-Amino-6--5-phosphoribosylaminouracil  (cytosol)
   Genes: pdt:Prede_1206

10. 5-amino-6-(5-phosphoribitylamino)uracil phosphatase (rxn31834_c), EC 3.1.3.-, 3.1.3.104
   5-Amino-6--5-phosphoribitylaminouracil + H2O -> Phosphate + 4--1-D-Ribitylamino-5-aminouracil  (cytosol)
   Genes: erm:EYR00_04730 or pdt:Prede_1689

Genes: pdt:Prede_0018, pdt:Prede_1862, pdt:Prede_2331, pdt:Prede_0299, erm:EYR00_04730, pdt:Prede_1689, pdt:Prede_1206